Organism: Peteryoungia glycinendophytica. Proteins placed by automatic annotation (unreviewed entries).

Sub-pathway: N-formimidoyl-L-glutamate from L-histidine
Step 2 of 3: urocanate hydratase (EC 4.2.1.49). Genes: FJQ55_19825 (A0A504U852)
  4-imidazolone-5-propanoate = trans-urocanate + H2O [RHEA:13101]

Pathway: L-histidine degradation into L-glutamate (amino-acid degradation) in Peteryoungia glycinendophytica.
